Complement factor B-a (Complement factor B, CFB, UniProt Q2KIU6)

Organism: Bos taurus
EC: 3.4.21.47

Reactions it takes part in:
Complement factor B => C3C5 convertase (1) + Complement factor B-a

Regulation:
[Complement factor B-b:Complement C3b] activates (+) Complement factor B-a

Function:
Factor B which is part of the alternate pathway of the complement system is cleaved by factor D into 2 fragments: Ba and Bb. Bb, a serine protease, then combines with complement factor 3b to generate the C3 or C5 convertase.